Alpha-ribazole biosynthesis in Ideonella dechloratans

Class: Nucleoside biosynthesis. Proteins placed by automatic annotation (unreviewed entries).

Sub-pathway: alpha-ribazole from 5,6-dimethylbenzimidazole
Step 1 of 2: nicotinate-nucleotide--dimethylbenzimidazole phosphoribosyltransferase (EC 2.4.2.21). Genes: cobT (F7Q92_20210, A0A643F7M1)
  5,6-dimethylbenzimidazole + nicotinate beta-D-ribonucleotide = alpha-ribazole 5'-phosphate + nicotinate + H(+) [RHEA:11196]
